Glycogen metabolism in Acanthosepion pharaonis

Class: Glycan biosynthesis. Proteins placed by automatic annotation (unreviewed entries).

Other members. Genes: SPHA_24256 (A0A812BUA0), SPHA_27726 (A0A812C150)
